Organism: Anaerocolumna chitinilytica. Proteins placed by automatic annotation (unreviewed entries).

Sub-pathway: glycine from L-serine
Step 1 of 1: glycine hydroxymethyltransferase (EC 2.1.2.1). Genes: glyA (bsdcttw_12470, A0A7I8DPJ4)
  (6R)-5,10-methylene-5,6,7,8-tetrahydrofolate + glycine + H2O = (6S)-5,6,7,8-tetrahydrofolate + L-serine [RHEA:15481]

Pathway: glycine biosynthesis (amino-acid biosynthesis) in Anaerocolumna chitinilytica.
